MapMan bin: Coenzyme metabolism > FMN/FAD biosynthesis > pyrimidine deaminase (PyrD)
Species: Petunia axillaris
Database: MapMan bin assignment (PLAZA 5.0)
Identifier: 7.10.4
Parent bin: Coenzyme metabolism > FMN/FAD biosynthesis

Genes assigned to this bin (1):
- Peaxi162Scf00020g00235
